Pathway: Biotin metabolism - Anguilla rostrata (American eel)
KEGG pathway arot00780
Organism: Anguilla rostrata (American eel) (Eukaryotes > Animals > Fishes > other Teleostei)
Derived from the reference map by orthology, which does not show that the pathway is active here.
Class: Metabolism > Metabolism of cofactors and vitamins

[Reactions]
  Malonyl-[acp] methyl ester => 3-Ketoglutaryl-[acp] methyl ester. Malonyl-[acp] methyl ester + Malonyl-[acyl-carrier protein] <=> 3-Ketoglutaryl-[acp] methyl ester + CO2 + Acyl-carrier protein (R10115, EC 2.3.1.179). Catalysed by 3-oxoacyl-[acyl-carrier-protein] synthase II: oxsm (135262273).
  Glutaryl-[acp] methyl ester => 3-Ketopimeloyl-[acp] methyl ester. Glutaryl-[acp] methyl ester + Malonyl-[acyl-carrier protein] <=> 3-Ketopimeloyl-[acp] methyl ester + CO2 + Acyl-carrier protein (R10119, EC 2.3.1.179). Catalysed by 3-oxoacyl-[acyl-carrier-protein] synthase II: oxsm.
  Biotin => Biotinyl-5'-AMP. ATP + Biotin <=> Diphosphate + Biotinyl-5'-AMP (R01074, EC 6.3.4.10, 6.3.4.11, 6.3.4.15, 6.3.4.9). Catalysed by biotin---protein ligase: hlcs (135263322).
  Biotinyl-5'-AMP => Holo-[carboxylase]. Biotinyl-5'-AMP + Apo-[carboxylase] <=> AMP + Holo-[carboxylase] (R05145, EC 6.3.4.10, 6.3.4.11, 6.3.4.15, 6.3.4.9). Catalysed by biotin---protein ligase: hlcs.
